Pathway: Biosynthesis of enediyne antibiotics - Nonomuraea fuscirosea
KEGG pathway nfs01059
Organism: Nonomuraea fuscirosea (Prokaryotes > Bacteria > Actinomycetota > Nonomuraea)
The steps and any description are KEGG's general ones. This genome's genes are matched to them by orthology.
Class: Metabolism > Metabolism of terpenoids and polyketides

[Reactions]
  2-Hydroxy-5-methyl-1-naphthoate => 2,7-Dihydroxy-5-methyl-1-naphthoate. 2-Hydroxy-5-methyl-1-naphthoate + 2 Reduced ferredoxin + 2 H+ + Oxygen <=> 2,7-Dihydroxy-5-methyl-1-naphthoate + 2 Oxidized ferredoxin + H2O (R10796, EC 1.14.15.31). Catalysed by 2-hydroxy-5-methyl-1-naphthoate 7-hydroxylase: OIE67_17675, OIE67_21925, OIE67_50370, OIE67_53710.
  D-Mannose 1-phosphate <=> NDP-D-mannose (R11429). Catalysed by NDP-mannose synthase: OIE67_09715.

[Other genes on the map]
  OIE67_18240: epoxide hydrolase [K21159]
  OIE67_24245: epoxide hydrolase [K21159]
  OIE67_25295: epoxide hydrolase [K21159]
  OIE67_27710: epoxide hydrolase [K21159]
  OIE67_40705: epoxide hydrolase [K21159]
  OIE67_41560: epoxide hydrolase 1 [K21159]
  OIE67_50920: epoxide hydrolase [K21159]
  OIE67_00425: DUF1702 family protein [K21161]
